1445614.3 (emmamglass/ProbioticsAndWomensHealth): Histidine metabolism
Organism: Actinotignum sanguinis
6 reactions and 5 genes.
The model file names no subsystems; reactions are grouped by the subsystem or pathway that their identifiers have in BiGG, VMH, KEGG or MetaCyc, so a group may be only a fragment of its pathway.
The model names genes by KEGG entries, such as vff:VITFI_CDS0187. These are probably homologs, not this organism's own genes.

reaction | equation | compartment | EC | gene rule | PMID
Phosphoribosyl-Atp Pyrophosphatase | Phosphoribosyl-ATP + H2O -> Phosphoribosyl-AMP + PPi + 2 H+ | cytosol | 3.6.1.31 | vff:VITFI_CDS0187 | -
1-(5-phospho-D-ribosyl)-AMP 1,6-hydrolase | H2O + Phosphoribosyl-AMP <-> phosphoribosylformiminoaicar-phosphate | cytosol | 3.5.4.19 | vff:VITFI_CDS0187 | -
1-(5-Phosphoribosyl)-5-[(5-Phosphoribosylamino)Methylideneamino]Imidazole-4-Carboxamide Ketol-Isomerase | phosphoribosylformiminoaicar-phosphate <-> phosphoribulosylformimino-AICAR-phosphate | cytosol | 5.3.1.16 | kbs:EPA93_18785 | -
GLUTAMIDOTRANS-RXN | L-Glutamine + phosphoribulosylformimino-AICAR-phosphate -> D-erythro-imidazol-glycerol-phosphate + L-Glutamate + H+ + AICAR | cytosol | 2.4.2.-, 4.1.3.-, 4.3.2.10 | rsy:RSUY_05230 | -
5-Amino-2-oxopentanoate:2-oxoglutarate aminotransferase | imidazole acetol-phosphate + L-Glutamate <-> 2-Oxoglutarate + L-histidinol-phosphate | cytosol | 2.6.1.9 | asg:FB03_07350 | -
HISTIDPHOS-RXN | L-histidinol-phosphate + H2O -> L-Histidinol + Phosphate | cytosol | 3.1.3.15 | asg:FB03_08265 | -

Genes: kbs:EPA93_18785, rsy:RSUY_05230, vff:VITFI_CDS0187, asg:FB03_08265, asg:FB03_07350